Organism: Schrenkiella parvula
Source: MapMan bin assignment (PLAZA 5.0)

Genes assigned to this bin (3):
- Sp3g08440
- Sp5g06840
- Sp6g36910

MapMan bin: Coenzyme metabolism > tetrahydrofolate metabolism > folyl-polyglutamate synthetase
Identifier: 7.5.6
Parent bin: Coenzyme metabolism > tetrahydrofolate metabolism
